EMBL GEMs Corynebacterium lipophiloflavum DSM 44291: 4 hydroxyphenylacetate catabolism
Organism: Corynebacterium lipophiloflavum DSM 44291
5 reactions and 2 genes.
The model file names no subsystems; reactions are grouped by the subsystem or pathway that their identifiers have in BiGG, VMH, KEGG or MetaCyc, so a group may be only a fragment of its pathway.

1. 4 hydroxyphenylacetate 3 monooxygenase FADH2 (4HOXPACMOF), EC 1.14.14.9
   Flavin adenine dinucleotide reduced + O2 + 4-Hydroxyphenylacetate -> Flavin adenine dinucleotide oxidized + H2O + 3-4-Dihydroxyphenylacetate  (cytosol)
   Genes: WP_006839444.1

2. 3 4 dihydroxyphenylacetate 2 3 dioxygenase (DHPDO), EC 1.13.11.15
   O2 + 3-4-Dihydroxyphenylacetate -> H+ + 2-Hydroxy-5-carboxymethylmuconate-Semialdehyde  (cytosol)

3. 5 carboxy 2 oxohept 3 enedioate decarboxylation (OPTCCL)
   H+ + 5-Carboxy-2-oxohept-3-enedioate -> CO2 + 2-Hydroxyhepta-2-4-dienedioate  (cytosol)
   Genes: WP_006841012.1

4. 2hh24dd hydratase (2HH24DDH)
   H2O + 2-Hydroxyhepta-2-4-dienedioate -> 4-Hydroxy-2-ketopimelate  (cytosol)

5. 4h2kpi Lyase (4H2KPILY), EC 4.1.2.52
   4-Hydroxy-2-ketopimelate -> Pyruvate + Succinic semialdehyde  (cytosol)